LPS lipid A biosynthesis in Vallitalea pronyensis

Class: Bacterial outer membrane biogenesis. Proteins placed by automatic annotation (unreviewed entries).

Member: glucosamine-1-phosphate N-acetyltransferase (EC 2.3.1.157); UDP-N-acetylglucosamine diphosphorylase (EC 2.7.7.23). Genes: glmU (HZI73_00245, A0A8J8SEX4)
  alpha-D-glucosamine 1-phosphate + acetyl-CoA = N-acetyl-alpha-D-glucosamine 1-phosphate + CoA + H(+) [RHEA:13725]
  N-acetyl-alpha-D-glucosamine 1-phosphate + UTP + H(+) = UDP-N-acetyl-alpha-D-glucosamine + diphosphate [RHEA:13509]
